Terpenoid backbone biosynthesis - Physcomitrium patens (spreading earthmoss)
KEGG pathway ppp00900
Organism: Physcomitrium patens (spreading earthmoss) (Eukaryotes > Plants > other Land plants > Mosses)
The steps and any description are KEGG's general ones. This genome's genes are matched to them by orthology.
Class: Metabolism > Metabolism of terpenoids and polyketides

Terpenoids, also known as isoprenoids, are a large class of natural products consisting of isoprene (C5) units. There are two biosynthetic pathways, the mevalonate pathway and the non-mevalonate pathway or the MEP/DOXP pathway, for the terpenoid building blocks: isopentenyl diphosphate (IPP) and dimethylallyl diphosphate (DMAPP). The action of prenyltransferases then generates higher-order building blocks: geranyl diphosphate (GPP), farsenyl diphosphate (FPP), and geranylgeranyl diphosphate (GGPP), which are the precursors of monoterpenoids (C10), sesquiterpenoids (C15), and diterpenoids (C20), respectively. Condensation of these building blocks gives rise to the precursors of sterols (C30) and carotenoids (C40). The MEP/DOXP pathway is absent in higher animals and fungi, but in green plants the MEP/DOXP and mevalonate pathways co-exist in separate cellular compartments. The MEP/DOXP pathway, operating in the plastids, is responsible for the formation of essential oil monoterpenes and linalyl acetate, some sesquiterpenes, diterpenes, and carotenoids and phytol. The mevalonate pathway, operating in the cytosol, gives rise to triterpenes, sterols, and most sesquiterpenes.

C5 isoprenoid biosynthesis, non-mevalonate pathway (module M00096, complete in this genome):
1. D-Glyceraldehyde 3-phosphate + Pyruvate <=> 1-Deoxy-D-xylulose 5-phosphate. Pyruvate + D-Glyceraldehyde 3-phosphate <=> 1-Deoxy-D-xylulose 5-phosphate + CO2 (R05636, EC 2.2.1.7). Catalysed by 1-deoxy-D-xylulose-5-phosphate synthase: 112273705, 112284739, 112284415, 112289028.
2. 1-Deoxy-D-xylulose 5-phosphate => 2-C-Methyl-D-erythritol 4-phosphate. 2-C-Methyl-D-erythritol 4-phosphate + NADP+ <=> 1-Deoxy-D-xylulose 5-phosphate + NADPH + H+ (R05688, EC 1.1.1.267). Catalysed by 1-deoxy-D-xylulose-5-phosphate reductoisomerase: 112276996, 112285992.
3. 2-C-Methyl-D-erythritol 4-phosphate => 4-(Cytidine 5'-diphospho)-2-C-methyl-D-erythritol. 2-C-Methyl-D-erythritol 4-phosphate + CTP <=> 4-(Cytidine 5'-diphospho)-2-C-methyl-D-erythritol + Diphosphate (R05633, EC 2.7.7.60). Catalysed by 2-C-methyl-D-erythritol 4-phosphate cytidylyltransferase: 112287125, 112292781.
4. 4-(Cytidine 5'-diphospho)-2-C-methyl-D-erythritol => 2-Phospho-4-(cytidine 5'-diphospho)-2-C-methyl-D-erythritol. 4-(Cytidine 5'-diphospho)-2-C-methyl-D-erythritol + ATP <=> 2-Phospho-4-(cytidine 5'-diphospho)-2-C-methyl-D-erythritol + ADP (R05634, EC 2.7.1.148). Catalysed by 4-diphosphocytidyl-2-C-methyl-D-erythritol kinase: 112277927.
5. 2-Phospho-4-(cytidine 5'-diphospho)-2-C-methyl-D-erythritol => 2-C-Methyl-D-erythritol 2,4-cyclodiphosphate. 2-Phospho-4-(cytidine 5'-diphospho)-2-C-methyl-D-erythritol <=> 2-C-Methyl-D-erythritol 2,4-cyclodiphosphate + CMP (R05637, EC 4.6.1.12). Catalysed by 2-C-methyl-D-erythritol 2,4-cyclodiphosphate synthase: 112280433.
6. 2-C-Methyl-D-erythritol 2,4-cyclodiphosphate => 1-Hydroxy-2-methyl-2-butenyl 4-diphosphate. 2-C-Methyl-D-erythritol 2,4-cyclodiphosphate + 2 Reduced ferredoxin <=> 1-Hydroxy-2-methyl-2-butenyl 4-diphosphate + H2O + 2 Oxidized ferredoxin (R08689, EC 1.17.7.1). Catalysed by (E)-4-hydroxy-3-methylbut-2-enyl-diphosphate synthase: 112274517, 112275376, 112296118. Alternatively: 1-Hydroxy-2-methyl-2-butenyl 4-diphosphate + H2O + Oxidized flavodoxin <=> 2-C-Methyl-D-erythritol 2,4-cyclodiphosphate + Reduced flavodoxin (R10859, EC 1.17.7.3). Catalysed by (E)-4-hydroxy-3-methylbut-2-enyl-diphosphate synthase: 112274517, 112275376, 112296118.
7. 1-Hydroxy-2-methyl-2-butenyl 4-diphosphate => Isopentenyl diphosphate. 1-Hydroxy-2-methyl-2-butenyl 4-diphosphate + 2 Reduced ferredoxin + 2 H+ <=> Isopentenyl diphosphate + 2 Oxidized ferredoxin + H2O (R05884, EC 1.17.7.4). Catalysed by 4-hydroxy-3-methylbut-2-en-1-yl diphosphate reductase: 112276136, 112287903.
8. Isopentenyl diphosphate <=> Dimethylallyl diphosphate (R01123, EC 5.3.3.2). Catalysed by isopentenyl-diphosphate Delta-isomerase: 112284088.

C5 isoprenoid biosynthesis, mevalonate pathway (module M00095, complete in this genome):
1. Acetyl-CoA <=> Acetoacetyl-CoA. 2 Acetyl-CoA <=> CoA + Acetoacetyl-CoA (R00238, EC 2.3.1.9). Catalysed by acetyl-CoA C-acetyltransferase: 112281670, 112284731.
2. Acetoacetyl-CoA + Acetyl-CoA => (S)-3-Hydroxy-3-methylglutaryl-CoA. (S)-3-Hydroxy-3-methylglutaryl-CoA + CoA <=> Acetyl-CoA + H2O + Acetoacetyl-CoA (R01978, EC 2.3.3.10). Catalysed by hydroxymethylglutaryl-CoA synthase: 112282020, 112283357.
3. (S)-3-Hydroxy-3-methylglutaryl-CoA => (R)-Mevalonate. (R)-Mevalonate + CoA + 2 NADP+ <=> (S)-3-Hydroxy-3-methylglutaryl-CoA + 2 NADPH + 2 H+ (R02082, EC 1.1.1.34). Catalysed by hydroxymethylglutaryl-CoA reductase (NADPH): 112276414, 112278455, 112288197.
4. (R)-Mevalonate => (R)-5-Phosphomevalonate. ATP + (R)-Mevalonate <=> ADP + (R)-5-Phosphomevalonate (R02245, EC 2.7.1.36). Catalysed by mevalonate kinase: 112274958.
5. (R)-5-Phosphomevalonate => (R)-5-Diphosphomevalonate. ATP + (R)-5-Phosphomevalonate <=> ADP + (R)-5-Diphosphomevalonate (R03245, EC 2.7.4.2). Catalysed by phosphomevalonate kinase: 112283074.
6. (R)-5-Diphosphomevalonate => Isopentenyl diphosphate. ATP + (R)-5-Diphosphomevalonate <=> ADP + Orthophosphate + Isopentenyl diphosphate + CO2 (R01121, EC 4.1.1.33). Catalysed by diphosphomevalonate decarboxylase: 112282539, 112283603.
7. Isopentenyl diphosphate <=> Dimethylallyl diphosphate. Reaction R01123 (112284088), as in step 8 of module M00096.

C10-C20 isoprenoid biosynthesis, bacteria (module M00364, complete in this genome):
1. Dimethylallyl diphosphate + Isopentenyl diphosphate => Geranyl diphosphate. Dimethylallyl diphosphate + Isopentenyl diphosphate <=> Diphosphate + Geranyl diphosphate (R01658, EC 2.5.1.1). Catalysed by farnesyl diphosphate synthase: 112276317; geranylgeranyl diphosphate synthase, type II: 112274430, 112295482; geranyl diphosphate synthase: 112285749.
2. Geranyl diphosphate + Isopentenyl diphosphate => trans,trans-Farnesyl diphosphate. Geranyl diphosphate + Isopentenyl diphosphate <=> Diphosphate + trans,trans-Farnesyl diphosphate (R02003, EC 2.5.1.10). Catalysed by farnesyl diphosphate synthase: 112276317; geranylgeranyl diphosphate synthase, type II: 112274430, 112295482.
3. trans,trans-Farnesyl diphosphate + Isopentenyl diphosphate => Geranylgeranyl diphosphate. trans,trans-Farnesyl diphosphate + Isopentenyl diphosphate <=> Diphosphate + Geranylgeranyl diphosphate (R02061, EC 2.5.1.29). Catalysed by geranylgeranyl diphosphate synthase, type II: 112274430, 112295482.

Further reactions:
* Isopentenyl phosphate => Isopentenyl diphosphate. ATP + Isopentenyl phosphate <=> ADP + Isopentenyl diphosphate (R10093, EC 2.7.4.26). Catalysed by isopentenyl phosphate kinase: 112280543, 112285657.
* 1-Hydroxy-2-methyl-2-butenyl 4-diphosphate => Dimethylallyl diphosphate. Dimethylallyl diphosphate + 2 Oxidized ferredoxin + H2O <=> 1-Hydroxy-2-methyl-2-butenyl 4-diphosphate + 2 Reduced ferredoxin + 2 H+ (R08210, EC 1.17.7.4). Catalysed by 4-hydroxy-3-methylbut-2-en-1-yl diphosphate reductase: 112276136, 112287903.
* Geranyl diphosphate => all-trans-Nonaprenyl diphosphate. Geranyl diphosphate + 7 Isopentenyl diphosphate <=> all-trans-Nonaprenyl diphosphate + 7 Diphosphate (R09250, EC 2.5.1.84). Catalysed by all-trans-nonaprenyl-diphosphate synthase: 112278371, 112293520.
* trans,trans-Farnesyl diphosphate => ditrans,polycis-Polyprenyl diphosphate. trans,trans-Farnesyl diphosphate + n Isopentenyl diphosphate <=> ditrans,polycis-Polyprenyl diphosphate + n Diphosphate (R05556, EC 2.5.1.87). Catalysed by ditrans,polycis-polyprenyl diphosphate synthase: 112286543, 112291030.
* (2E,6E)-Farnesol => trans,trans-Farnesyl phosphate. (2E,6E)-Farnesol + CTP <=> trans,trans-Farnesyl phosphate + CDP (R09849, EC 2.7.1.216). Catalysed by farnesol kinase: 112279064, 112294085.
* trans,trans-Farnesyl diphosphate => S-Farnesyl protein. trans,trans-Farnesyl diphosphate + Protein-cysteine <=> S-Farnesyl protein + Diphosphate (R09844, EC 2.5.1.58). Catalysed by protein farnesyltransferase subunit beta: 112291220; protein farnesyltransferase/geranylgeranyltransferase type-1 subunit alpha: 112286658.
* S-Farnesyl protein => Protein C-terminal S-farnesyl-L-cysteine. S-Farnesyl protein + H2O <=> Protein C-terminal S-farnesyl-L-cysteine + Peptide (R09845, EC 3.4.24.84). Catalysed by STE24 endopeptidase: 112281464, 112289793; intramembrane prenyl-peptidase: 112281244.
* Protein C-terminal S-farnesyl-L-cysteine => Protein C-terminal S-farnesyl-L-cysteine methyl ester. S-Adenosyl-L-methionine + Protein C-terminal S-farnesyl-L-cysteine <=> S-Adenosyl-L-homocysteine + Protein C-terminal S-farnesyl-L-cysteine methyl ester (R04496, EC 2.1.1.100). Catalysed by protein-S-isoprenylcysteine O-methyltransferase: 112280103.
* Protein C-terminal S-farnesyl-L-cysteine methyl ester => Protein C-terminal S-farnesyl-L-cysteine. Protein C-terminal S-farnesyl-L-cysteine + Methanol <=> Protein C-terminal S-farnesyl-L-cysteine methyl ester + H2O (R09846, EC 3.1.1.-). Catalysed by prenylcysteine alpha-carboxyl methylesterase: 112276857, 112280688, 112286169.
* Farnesylcysteine => 2-trans,6-trans-Farnesal. Farnesylcysteine + Oxygen + H2O <=> 2-trans,6-trans-Farnesal + L-Cysteine + Hydrogen peroxide (R09562, EC 1.8.3.5, 1.8.3.6). Catalysed by prenylcysteine oxidase / farnesylcysteine lyase: 112279627.
* (2E,6E)-Farnesol <=> 2-trans,6-trans-Farnesal. (2E,6E)-Farnesol + NAD+ <=> 2-trans,6-trans-Farnesal + NADH + H+ (R10412, EC 1.1.1.354). Catalysed by NAD+-dependent farnesol dehydrogenase: 112293999.
* Geranylgeranyl diphosphate => Phytyl diphosphate. Geranylgeranyl diphosphate + 3 H+ + 3 NADPH <=> Phytyl diphosphate + 3 NADP+ (R02063, EC 1.3.1.83). Catalysed by geranylgeranyl diphosphate/geranylgeranyl-bacteriochlorophyllide a reductase: 112275265, 112296001, 112295439.
* Geranylgeranyl diphosphate => all-trans-Nonaprenyl diphosphate. Geranylgeranyl diphosphate + 5 Isopentenyl diphosphate <=> all-trans-Nonaprenyl diphosphate + 5 Diphosphate (R09251, EC 2.5.1.85). Catalysed by all-trans-nonaprenyl-diphosphate synthase: 112278371, 112293520.

Modules complete in this genome:
* C10-C20 isoprenoid biosynthesis, bacteria (M00364)
* C10-C20 isoprenoid biosynthesis, plants (M00366)
* C5 isoprenoid biosynthesis, mevalonate pathway (M00095)
* C5 isoprenoid biosynthesis, non-mevalonate pathway (M00096)
